Carbohydrate-active enzymes of one genome, by CAZy family (locus or protein name [GenBank protein]).
Glycoside Hydrolases (GH) in 33 proteins; GlycosylTransferases (GT) in 23 proteins; Carbohydrate Esterases (CE) in 3 proteins; Carbohydrate-Binding Modules (CBM) in 12 proteins

GH1 (1): FOC79_02605 [QKH46569.1]
GH2 (2): FOC79_05760 [QKH47120.1]; FOC79_02205 [QKH46494.1]
GH13 (4): FOC79_04155 (TreC) [QKH46859.1]; FOC79_07555 [QKH47452.1]; FOC79_04190 [QKH46865.1]; FOC79_06130 (PulA) [QKH47186.1]
GH20 (1): FOC79_05255 [QKH47049.1]
GH29 (2): FOC79_01895 [QKH46433.1]; FOC79_02220 [QKH46496.1]
GH31 (1): FOC79_05895 [QKH47144.1]
GH32 (2): FOC79_01985 [QKH46451.1]; FOC79_03245 [QKH46692.1]
GH35 (1): FOC79_02365 [QKH46524.1]
GH36 (3): FOC79_02425 [QKH46536.1]; FOC79_02450 [QKH46541.1]; FOC79_01690 [QKH46394.1]
GH38 (1): FOC79_05250 [QKH47048.1]
GH73 (2): FOC79_08985 [QKH47727.1]; FOC79_01710 [QKH46398.1]
GH73+CBM50+CBM50+CBM50+CBM50+CBM50+CBM50 (1): FOC79_02045 [QKH46463.1]
GH77 (1): FOC79_01450 (MalQ) [QKH46349.1]
GH92 (1): FOC79_02580 [QKH46565.1]
GH101+CBM32 (1): FOC79_05010 [QKH47003.1]
GH112 (1): FOC79_04780 (GnpA) [QKH46960.1]
GH125 (1): FOC79_05245 [QKH47047.1]
GH170 (1): FOC79_05995 [QKH47162.1]
GT1 (2): FOC79_02355 [QKH46522.1]; FOC79_06625 [QKH47277.1]
GT2 (6): FOC79_02295 [QKH46510.1]; FOC79_05100 [QKH47020.1]; FOC79_05385 [QKH47072.1]; FOC79_02645 [QKH46577.1]; FOC79_04935 [QKH46989.1]; FOC79_08500 [QKH47635.1]
GT4 (4): FOC79_00110 (PelF) [QKH46098.1]; FOC79_05095 [QKH47019.1]; FOC79_01890 [QKH46432.1]; FOC79_05305 [QKH47059.1]
GT5 (1): FOC79_07725 (GlgA) [QKH47484.1]
GT28 (1): FOC79_01170 (MurG) [QKH46297.1]
GT35 (2): FOC79_01445 [QKH46348.1]; FOC79_07730 [QKH47485.1]
GT51 (3): FOC79_08250 [QKH47587.1]; FOC79_01685 [QKH46393.1]; FOC79_00745 [QKH47831.1]
GT111 (1): FOC79_05085 [QKH47017.1]
GT119 (2): FOC79_00600 [QKH46189.1]; FOC79_08025 [QKH47543.1]
GT127 (1): FOC79_05105 [QKH47021.1]
CE4 (2): FOC79_06655 [QKH47281.1]; FOC79_02875 [QKH47844.1]
CE9 (1): FOC79_04805 (NagA) [QKH46965.1]
CBM32+GH85 (1): FOC79_02210 [QKH46495.1]
CBM34+GH13 (1): FOC79_07550 [QKH47451.1]
CBM40+GH33 (1): FOC79_01575 [QKH46373.1]
CBM41+CBM48+GH13 (1): FOC79_05065 [QKH47013.1]
CBM48+GH13 (1): FOC79_07710 (GlgB) [QKH47482.1]
CBM50 (2): FOC79_00870 [QKH46238.1]; FOC79_00630 [QKH46195.1]
CBM50+CBM50 (1): FOC79_07305 [QKH47404.1]
CBM50+CBM50+CBM50+GH73 (1): FOC79_07315 [QKH47406.1]

Name of this entry: Abiotrophia defectiva FDAARGOS_785.